# Base excision repair - Microbulbifer aggregans
KEGG pathway micc03410
Organism: Microbulbifer aggregans (Prokaryotes > Bacteria > other Gammaproteobacteria > Microbulbifer)
Derived from the reference map by orthology, which does not show that the pathway is active here.
Class: Genetic Information Processing > Replication and repair

Genes:
  nth (AUP74_03157): Endonuclease III [K10773; EC 3.2.2.-, 4.2.99.18]
  ung (AUP74_03111): Uracil-DNA glycosylase [K03648; EC 3.2.2.27]
  mutY (AUP74_00660): A/G-specific adenine glycosylase [K03575; EC 3.2.2.31]
  mutM (AUP74_00807): Formamidopyrimidine-DNA glycosylase [K10563; EC 3.2.2.23, 4.2.99.18]
  alkA (AUP74_02022): DNA-3-methyladenine glycosylase 2 [K13529; EC 3.2.2.21]
  tag_1 (AUP74_00746): DNA-3-methyladenine glycosylase 1 [K01246; EC 3.2.2.20]
  xthA (AUP74_02499): Exodeoxyribonuclease III [K01142; EC 3.1.11.2]
  exoA (AUP74_00817): Exodeoxyribonuclease [K01142; EC 3.1.11.2]
  polA_1 (AUP74_00970): DNA polymerase I [K02335; EC 2.7.7.7]
  recJ (AUP74_03127): Single-stranded-DNA-specific exonuclease RecJ [K07462; EC 3.1.-.-]
  ligA (AUP74_02213): DNA ligase [K01972; EC 6.5.1.2]
